Organism: Mus musculus

Inferred computationally, by protein orthology, from the curated human pathway; names of forms and residue numbers follow that pathway's proteins.

Steps, following the curated links (steps without a link are placed after those that make their inputs):

Reaction 1: PTPN1 binds PTK6
Reaction: PTPN1 + p-Y342-Ptk6 -> p-Y342-PTK6:PTPN1
Takes place in: cytosol
Where:
  p-Y342-Ptk6: with O4'-phospho-L-tyrosine at 342
  p-Y342-PTK6:PTPN1 = complex of PTPN1, p-Y342-Ptk6
PMID: 23814047
Follows, from another pathway: ERBB2 promotes PTK6 autophosphorylation
Leads to: step 2

Reaction 2: PTPN1 dephosphorylates PTK6
Reaction: H2O + p-Y342-PTK6:PTPN1 -> PTPN1 + PTK6 + Pi
Takes place in: cytosol
Enzyme or catalyst: p-Y342-PTK6:PTPN1, protein tyrosine phosphatase activity (active unit: PTPN1) (EC 3.1.3.48)
PMID: 23814047

Reaction 3: SRMS phosphorylates PTK6
Reaction: ATP + p-Y342-Ptk6 -> p-Y342,Y447-PTK6 (Ptk6) + ADP
Takes place in: cytosol
Enzyme or catalyst: SRMS, protein tyrosine kinase activity (EC 2.7.10.2)
Where:
  p-Y342,Y447-PTK6 (Ptk6): with O4'-phospho-L-tyrosine at 342, O4'-phospho-L-tyrosine at 447
PMID: 25897081

Genes (3): Ptk6, Ptpn1, Srms

Pathway: PTK6 Down-Regulation
Reactome R-MMU-8849472; GO: negative regulation of signal transduction (GO:0009968)

Parent pathway: Signaling by PTK6

PMID: 23814047, 25897081